Organism: Novosphingobium sediminicola. Proteins placed by automatic annotation (unreviewed entries).

Sub-pathway: glutaryl-CoA from L-lysine
Step 6 of 6: dihydrolipoyllysine-residue succinyltransferase (EC 2.3.1.61). Genes: GGR38_002785 (A0A7W6CG04)
  N(6)-[(R)-dihydrolipoyl]-L-lysyl-[protein] + succinyl-CoA = N(6)-[(R)-S(8)-succinyldihydrolipoyl]-L-lysyl-[protein] + CoA [RHEA:15213]

Pathway: L-lysine degradation via saccharopine pathway (amino-acid degradation) in Novosphingobium sediminicola.
